Organism: Pseudonocardia bannensis. Proteins placed by automatic annotation (unreviewed entries).

Sub-pathway: S-adenosyl-L-methionine from L-methionine
Step 1 of 1: methionine adenosyltransferase (EC 2.5.1.6). Genes: metK (HF519_04730, A0A848DE45)
  L-methionine + ATP + H2O = S-adenosyl-L-methionine + phosphate + diphosphate [RHEA:21080]

Pathway: S-adenosyl-L-methionine biosynthesis (amino-acid biosynthesis) in Pseudonocardia bannensis.
